Lanosterol biosynthesis in Coffea arabica

Class: Terpene metabolism. Proteins placed by automatic annotation (unreviewed entries).

Sub-pathway: lanosterol from farnesyl diphosphate
Step 1 of 3: squalene synthase (EC 2.5.1.21). Genes: LOC113731220 (A0A6P6WDW5)
  2 (2E,6E)-farnesyl diphosphate + NADPH + H(+) = squalene + 2 diphosphate + NADP(+) [RHEA:32295]
  2 (2E,6E)-farnesyl diphosphate + NADH + H(+) = squalene + 2 diphosphate + NAD(+) [RHEA:32299]
Step 2 of 3: squalene monooxygenase (EC 1.14.14.17). Genes: LOC113698516 (A0A6P6T8P4), LOC113711914 (A0A6P6UML4), LOC113712450 (A0A6P6UPR9), LOC113713780 (A0A6P6US29), LOC113714561 (A0A6P6UX88), LOC113726539 (A0A6P6VUA9), LOC113731572 (A0A6P6WBV2)
  squalene + reduced [NADPH--hemoprotein reductase] + O2 = (S)-2,3-epoxysqualene + oxidized [NADPH--hemoprotein reductase] + H2O + H(+) [RHEA:25282]

Not placed at a step:
Other members. Genes: LOC113702056 (A0A6P6TL89)
